# External stimuli response > symbiont > symbiosis signalling pathway > NSP1-NSP2 nodulation initiation complex > component NSP2

Organism: Brassica rapa
Source: MapMan bin assignment (PLAZA 5.0)

Genes assigned to this bin (1):
- BraA10t43370Z

Identifier: 26.10.1.6.2
Parent bin: External stimuli response > symbiont > symbiosis signalling pathway > NSP1-NSP2 nodulation initiation complex
